A KEGG organism pathway
Organism: Aerococcus christensenii (Prokaryotes > Bacteria > Bacilli > Aerococcus)
Derived from the reference map by orthology, which does not show that the pathway is active here.

Reactions:
* 2-Hydroxymuconate <=> gamma-Oxalocrotonate (R03966, EC 5.3.2.6). Catalysed by 4-oxalocrotonate tautomerase: AWM71_03685.
* Acetoacetyl-CoA => Acetyl-CoA. 2 Acetyl-CoA <=> CoA + Acetoacetyl-CoA (R00238, EC 2.3.1.9). Catalysed by acetyl-CoA C-acetyltransferase: AWM71_00185.

The pathway described above: Benzoate degradation - Aerococcus christensenii
KEGG pathway acg00362
Class: Metabolism > Xenobiotics biodegradation and metabolism
